One subsystem of AGORA2 Coprococcus sp HPP0074, a genome-scale metabolic model of Coprococcus sp HPP0074, version 2.01: 3 reactions and 5 genes.

1. 2-Oxobutanoate formate lyase, EC 2.3.1.54
   2-Oxobutanoate + CoA -> Formate + Propanoyl-CoA  (cytosol)
   Genes: HMPREF1215_RS10090 or HMPREF1215_RS10095 or HMPREF1215_RS08060

2. Phosphate acetyltransferase, EC 2.3.1.8
   phosphate + Propanoyl-CoA -> CoA + Propanoyl phosphate  (cytosol)
   Genes: HMPREF1215_RS02945

3. Propionate kinase, EC 2.7.2.1
   ADP + Propanoyl phosphate <-> ATP + Propionate  (cytosol)
   Genes: HMPREF1215_RS02950

Subsystem: Propanoate metabolism